# maker-scaffold00245-snap-gene-0.26 targets

Organism: Castanea mollissima
Source: PlantRegMap

Genes with the motif in their promoter (1169):
augustus_masked-scaffold00016-abinit-gene-2.7, augustus_masked-scaffold00017-abinit-gene-0.6, augustus_masked-scaffold00048-abinit-gene-0.14, augustus_masked-scaffold00095-abinit-gene-1.5, augustus_masked-scaffold00124-abinit-gene-0.4, augustus_masked-scaffold00184-abinit-gene-0.1, augustus_masked-scaffold00194-abinit-gene-0.5, augustus_masked-scaffold00229-abinit-gene-1.3, augustus_masked-scaffold00290-abinit-gene-1.5, augustus_masked-scaffold00315-abinit-gene-1.7, augustus_masked-scaffold00339-abinit-gene-0.3, augustus_masked-scaffold00387-abinit-gene-1.0, augustus_masked-scaffold00392-abinit-gene-0.15, augustus_masked-scaffold00400-abinit-gene-0.4, augustus_masked-scaffold00460-abinit-gene-1.6, augustus_masked-scaffold00625-abinit-gene-1.0, augustus_masked-scaffold00655-abinit-gene-0.10, augustus_masked-scaffold00813-abinit-gene-0.4, augustus_masked-scaffold00816-abinit-gene-0.9, augustus_masked-scaffold00897-abinit-gene-0.3, augustus_masked-scaffold01034-abinit-gene-0.1, augustus_masked-scaffold01043-abinit-gene-0.1, augustus_masked-scaffold01089-abinit-gene-0.2, augustus_masked-scaffold01179-abinit-gene-0.4, augustus_masked-scaffold01182-abinit-gene-0.14,
augustus_masked-scaffold01185-abinit-gene-0.9, augustus_masked-scaffold01203-abinit-gene-0.13, augustus_masked-scaffold01213-abinit-gene-0.0, augustus_masked-scaffold01220-abinit-gene-0.7, augustus_masked-scaffold01303-abinit-gene-0.2, augustus_masked-scaffold01411-abinit-gene-0.17, augustus_masked-scaffold01444-abinit-gene-0.8, augustus_masked-scaffold01448-abinit-gene-0.6, augustus_masked-scaffold01594-abinit-gene-0.2, augustus_masked-scaffold01722-abinit-gene-0.1, augustus_masked-scaffold01874-abinit-gene-0.10, augustus_masked-scaffold01933-abinit-gene-0.0, augustus_masked-scaffold01945-abinit-gene-0.4, augustus_masked-scaffold01977-abinit-gene-0.3, augustus_masked-scaffold02152-abinit-gene-0.5, augustus_masked-scaffold02184-abinit-gene-0.7, augustus_masked-scaffold02229-abinit-gene-0.0, augustus_masked-scaffold02236-abinit-gene-0.2, augustus_masked-scaffold02335-abinit-gene-0.1, augustus_masked-scaffold02350-abinit-gene-0.2, augustus_masked-scaffold02493-abinit-gene-0.15, augustus_masked-scaffold02499-abinit-gene-0.12, augustus_masked-scaffold02621-abinit-gene-0.4, augustus_masked-scaffold02636-abinit-gene-0.17, augustus_masked-scaffold02973-abinit-gene-0.4,
augustus_masked-scaffold03069-abinit-gene-0.9, augustus_masked-scaffold03361-abinit-gene-0.0, augustus_masked-scaffold03361-abinit-gene-0.4, augustus_masked-scaffold03396-abinit-gene-0.6, augustus_masked-scaffold03510-abinit-gene-0.6, augustus_masked-scaffold03555-abinit-gene-0.0, augustus_masked-scaffold03576-abinit-gene-0.4, augustus_masked-scaffold03629-abinit-gene-0.1, augustus_masked-scaffold03651-abinit-gene-0.2, augustus_masked-scaffold03819-abinit-gene-0.4, augustus_masked-scaffold03898-abinit-gene-0.3, augustus_masked-scaffold04062-abinit-gene-0.1, augustus_masked-scaffold04066-abinit-gene-0.2, augustus_masked-scaffold04341-abinit-gene-0.2, augustus_masked-scaffold04643-abinit-gene-0.5, augustus_masked-scaffold04656-abinit-gene-0.5, augustus_masked-scaffold05114-abinit-gene-0.1, augustus_masked-scaffold05142-abinit-gene-0.2, augustus_masked-scaffold05202-abinit-gene-0.2, augustus_masked-scaffold05320-abinit-gene-0.2, augustus_masked-scaffold05501-abinit-gene-0.4, augustus_masked-scaffold05733-abinit-gene-0.0, augustus_masked-scaffold05804-abinit-gene-0.1, augustus_masked-scaffold06110-abinit-gene-0.2, augustus_masked-scaffold06194-abinit-gene-0.5,
augustus_masked-scaffold06436-abinit-gene-0.1, augustus_masked-scaffold06705-abinit-gene-0.3, augustus_masked-scaffold06729-abinit-gene-0.0, augustus_masked-scaffold06755-abinit-gene-0.0, augustus_masked-scaffold06762-abinit-gene-0.0, augustus_masked-scaffold07241-abinit-gene-0.5, augustus_masked-scaffold07779-abinit-gene-0.4, augustus_masked-scaffold07820-abinit-gene-0.2, augustus_masked-scaffold08100-abinit-gene-0.0, augustus_masked-scaffold08269-abinit-gene-0.3, augustus_masked-scaffold08325-abinit-gene-0.5, augustus_masked-scaffold08377-abinit-gene-0.2, augustus_masked-scaffold08721-abinit-gene-0.1, augustus_masked-scaffold08765-abinit-gene-0.0, augustus_masked-scaffold08812-abinit-gene-0.1, augustus_masked-scaffold10112-abinit-gene-0.0, augustus_masked-scaffold10567-abinit-gene-0.1, augustus_masked-scaffold10618-abinit-gene-0.0, augustus_masked-scaffold11189-abinit-gene-0.1, augustus_masked-scaffold11277-abinit-gene-0.2, augustus_masked-scaffold11549-abinit-gene-0.1, augustus_masked-scaffold12193-abinit-gene-0.1, augustus_masked-scaffold12336-abinit-gene-0.1, augustus_masked-scaffold12502-abinit-gene-0.1, augustus_masked-scaffold12614-abinit-gene-0.0,
augustus_masked-scaffold12818-abinit-gene-0.0, augustus_masked-scaffold13587-abinit-gene-0.0, augustus_masked-scaffold13752-abinit-gene-0.0, augustus_masked-scaffold14514-abinit-gene-0.1, augustus_masked-scaffold14712-abinit-gene-0.0, augustus_masked-scaffold15076-abinit-gene-0.0, augustus_masked-scaffold15828-abinit-gene-0.1, augustus_masked-scaffold16276-abinit-gene-0.2, augustus_masked-scaffold16459-abinit-gene-0.0, augustus_masked-scaffold17485-abinit-gene-0.1, augustus_masked-scaffold17551-abinit-gene-0.0, augustus_masked-scaffold17888-abinit-gene-0.0, augustus_masked-scaffold18396-abinit-gene-0.2, augustus_masked-scaffold20085-abinit-gene-0.0, augustus_masked-scaffold20177-abinit-gene-0.0, augustus_masked-scaffold20938-abinit-gene-0.2, augustus_masked-scaffold21935-abinit-gene-0.1, augustus_masked-scaffold22650-abinit-gene-0.0, augustus_masked-scaffold23818-abinit-gene-0.1, augustus_masked-scaffold26219-abinit-gene-0.0, augustus_masked-scaffold30392-abinit-gene-0.0, augustus_masked-scaffold30794-abinit-gene-0.0, augustus_masked-scaffold35559-abinit-gene-0.2, g10118, g10139,
g1022, g10305, g10346, g10474, g10487, g10728, g10806, g1088, g10940, g11057, g1108, g11095, g11100, g11212, g11224, g11692, g11711, g11723, g11805, g11933, g12047, g12061, g12084, g12290, g12319,
g12320, g12321, g12430, g1254, g12551, g12599, g12645, g12802, g12872, g12986, g13050, g13347, g13381, g13412, g13615, g13688, g13776, g1384, g13842, g13990, g1400, g14030, g14307, g14546, g15089,
g15160, g15184, g15333, g15350, g15362, g154, g15532, g15596, g15618, g16160, g16281, g16421, g16437, g16478, g16533, g16722, g16856, g16859, g1687, g16899, g17321, g17411, g17484, g17635, g17661,
g17720, g17825, g17944, g17945, g17946, g18003, g18105, g18198, g18248, g18318, g18429, g18443, g18493, g18842, g18932, g19043, g19110, g19358, g19467, g19750, g1984, g19845, g1985, g19898, g19927,
g19935, g19978, g19995, g20148, g20321, g20328, g20497, g20606, g20635, g20992, g21232, g21267, g21302, g21487, g21540, g21606, g21929, g21969, g21986, g22194, g22238, g2234, g22586, g22588, g22604,
g2300, g23080, g23088, g23154, g23204, g23222, g23229, g2336, g23391, g23452, g23541, g23596, g23731, g23797, g23821, g23968, g24171, g24172, g24266, g24282, g24296, g24372, g24411, g24479, g24655,
g24689, g24847, g24992, g25089, g25135, g25149, g25296, g25460, g25603, g25671, g25716, g25788, g25830, g25981, g25982, g26083, g26094, g26155, g26190, g26256, g26268, g26342, g26350, g26606, g26640,
g26790, g26803, g26850, g27203, g27320, g2741, g27524, g27725, g28038, g28138, g28186, g28234, g28301, g28380, g28387, g28428, g28490, g28498, g28560, g28573, g28581, g28624, g28634, g28668, g28808,
g29230, g29246, g29261, g29271, g29272, g29297, g29387, g2940, g2944, g29724, g2979, g29805, g29865, g29897, g30059, g30065, g3020, g30212, g30226, g30230, g30420, g30587, g30847, g30995, g31048,
g31275, g31280, g31287, g31312, g31361, g31394, g31408, g31460, g31476, g31618, g31675, g31759, g31768, g31781, g31821, g31857, g31938, g31948, g32156, g3220, g32247, g32328, g32335, g32609, g32644,
g32646, g32665, g32711, g32801, g32829, g32959, g33012, g33029, g33128, g33147, g33175, g33250, g33476, g33531, g337, g33863, g33880, g34264, g343, g34353, g34468, g3447, g34613, g34875, g34890,
g34990, g35198, g35225, g3544, g35543, g35718, g35917, g35987, g36130, g3619, g36489, g36513, g36574, g36676, g36692, g36712, g36861, g36872, g36880, g36926, g36957, g37099, g37259, g37309, g37356,
g37752, g37881, g37882, g38188, g38463, g38478, g38504, g38509, g38576, g3895, g39249, g39500, g39535, g39584, g3983, g39851, g39942, g40030, g40043, g40265, g40358, g40408, g40704, g40805, g4090,
g40913, g40925, g41155, g41261, g41293, g41295, g41321, g41400, g4150, g41545, g41639, g4168, g41744, g41770, g41781, g41836, g41864, g4188, g42107, g42139, g42244, g42245, g42326, g42383, g42420,
g42526, g42531, g42652, g42704, g42895, g43078, g43134, g43340, g43372, g43715, g43975, g44260, g44346, g44440, g44463, g44569, g44593, g4480, g44800, g44815, g44834, g44862, g45007, g45036, g45108,
g45113, g45132, g45156, g45186, g45234, g45270, g45346, g45483, g45502, g45527, g45596, g4564, g45861, g45918, g45966, g46054, g46146, g46151, g46198, g46396, g46399, g46472, g46544, g46854, g46899,
g4697, g47276, g47366, g47374, g47383, g47562, g47578, g47679, g47696, g47837, g47838, g47861, g47999, g48058, g48372, g48493, g48581, g48742, g48743, g48880, g48974, g49149, g49230, g49293, g49439,
g49492, g49579, g49723, g49728, g4977, g49784, g49910, g49978, g50007, g50018, g50138, g50224, g50297, g50311, g50335, g50382, g50397, g50545, g50552, g50585, g50767, g50801, g50842, g51158, g51278,
g51481, g51631, g5202, g52203, g52323, g525, g52526, g52612, g52708, g52765, g53068, g53108, g53144, g533, g5336, g53571, g53636, g53637, g53822, g53866, g53957, g54010, g54011, g54022, g54156,
g54237, g54238, g54340, g54345, g54346, g54459, g54565, g54615, g54668, g54673, g54732, g54789, g54990, g55136, g55169, g55420, g55453, g55455, g55493, g55583, g55630, g55649, g55767, g55776, g55799,
g55871, g55890, g56233, g56308, g56325, g5640, g56481, g56540, g56548, g56862, g57, g5709, g57242, g5737, g574, g57418, g575, g57616, g57798, g57822, g57908, g57925, g57946, g58037, g58072,
g58074, g58234, g58460, g58534, g58696, g58753, g58780, g5884, g58953, g58996, g5904, g59064, g5917, g59201, g59220, g59315, g59355, g59555, g59590, g59781, g59782, g6000, g60174, g60190, g60233,
g60244, g60440, g60513, g60629, g6067, g61150, g6120, g61330, g61699, g61740, g61747, g61753, g61831, g61973, g61977, g62076, g62162, g62244, g62246, g62363, g62395, g62405, g62477, g62542, g6261,
g62621, g62835, g62946, g62982, g63303, g63406, g63441, g63544, g63562, g63735, g63756, g63824, g63971, g64225, g64287, g64330, g64357, g64379, g64414, g64422, g64484, g64568, g64880, g6501, g65252,
g65358, g65465, g65466, g65472, g65476, g65551, g66073, g66281, g66287, g66337, g66379, g66384, g66402, g66435, g6649, g66707, g66917, g66965, g67057, g67066, g67169, g67200, g67407, g67462, g6792,
g67944, g68004, g68083, g68150, g68248, g68333, g68339, g68431, g68503, g68532, g68694, g688, g68804, g68841, g68860, g6892, g69000, g6933, g69502, g69543, g69622, g69635, g6974, g69763, g69830,
g69912, g6997, g70071, g70153, g70419, g70483, g70609, g70641, g70676, g70766, g7096, g71013, g71137, g71233, g71235, g71362, g71372, g71439, g71544, g71606, g7161, g71845, g71896, g71921, g72059,
g72313, g72362, g72363, g72480, g7281, g7282, g72859, g72928, g73035, g73132, g73262, g73407, g73593, g73765, g73827, g73887, g7393, g7409, g74213, g74518, g74591, g74650, g74665, g74666, g74667,
g74726, g74872, g75102, g75103, g75113, g75170, g75272, g753, g75704, g75730, g76086, g76346, g76366, g76409, g77050, g77317, g77341, g77374, g7761, g77611, g7762, g77825, g78953, g7899, g79209,
g79270, g7943, g7945, g8161, g8203, g8321, g8342, g8343, g8383, g8433, g8526, g8589, g8766, g8910, g8967, g9138, g9162, g9288, g9299, g9350, g9523, g9650, g9656, maker-scaffold00017-augustus-gene-0.35, maker-scaffold00025-augustus-gene-1.38,
maker-scaffold00054-augustus-gene-1.45, maker-scaffold00058-augustus-gene-1.27, maker-scaffold00101-augustus-gene-0.31, maker-scaffold00112-augustus-gene-1.36, maker-scaffold00116-augustus-gene-1.25, maker-scaffold00137-augustus-gene-0.32, maker-scaffold00153-snap-gene-0.33, maker-scaffold00188-snap-gene-0.44, maker-scaffold00211-augustus-gene-0.40, maker-scaffold00217-snap-gene-0.36, maker-scaffold00235-augustus-gene-0.30, maker-scaffold00263-augustus-gene-0.31, maker-scaffold00277-snap-gene-0.24, maker-scaffold00293-snap-gene-0.41, maker-scaffold00328-augustus-gene-0.41, maker-scaffold00329-augustus-gene-1.22, maker-scaffold00335-augustus-gene-0.50, maker-scaffold00352-augustus-gene-0.35, maker-scaffold00370-augustus-gene-0.37, maker-scaffold00414-snap-gene-1.17, maker-scaffold00464-snap-gene-1.17, maker-scaffold00465-augustus-gene-0.32, maker-scaffold00497-augustus-gene-0.29, maker-scaffold00500-snap-gene-0.36, maker-scaffold00510-snap-gene-1.26,
maker-scaffold00530-augustus-gene-0.31, maker-scaffold00556-augustus-gene-0.32, maker-scaffold00574-snap-gene-0.37, maker-scaffold00588-augustus-gene-1.10, maker-scaffold00620-snap-gene-0.46, maker-scaffold00621-snap-gene-0.42, maker-scaffold00664-augustus-gene-0.27, maker-scaffold00695-snap-gene-0.43, maker-scaffold00709-augustus-gene-0.37, maker-scaffold00734-augustus-gene-0.30, maker-scaffold00786-augustus-gene-0.53, maker-scaffold00792-augustus-gene-0.30, maker-scaffold00813-snap-gene-0.51, maker-scaffold00823-snap-gene-0.47, maker-scaffold00856-snap-gene-0.41, maker-scaffold00873-snap-gene-0.38, maker-scaffold00889-snap-gene-0.31, maker-scaffold00905-snap-gene-0.50, maker-scaffold00927-augustus-gene-0.48, maker-scaffold00940-augustus-gene-0.41, maker-scaffold00943-snap-gene-0.28, maker-scaffold01002-augustus-gene-0.40, maker-scaffold01024-snap-gene-0.40, maker-scaffold01039-augustus-gene-0.24, maker-scaffold01043-snap-gene-0.28,
maker-scaffold01072-snap-gene-0.36, maker-scaffold01118-snap-gene-0.42, maker-scaffold01210-snap-gene-0.46, maker-scaffold01274-augustus-gene-0.32, maker-scaffold01278-snap-gene-0.29, maker-scaffold01354-snap-gene-0.45, maker-scaffold01420-snap-gene-0.34, maker-scaffold01436-snap-gene-0.30, maker-scaffold01436-snap-gene-0.32, maker-scaffold01462-snap-gene-0.33, maker-scaffold01476-snap-gene-0.37, maker-scaffold01502-snap-gene-0.34, maker-scaffold01504-augustus-gene-0.46, maker-scaffold01606-augustus-gene-0.26, maker-scaffold01658-snap-gene-0.30, maker-scaffold01661-augustus-gene-0.15, maker-scaffold01711-augustus-gene-0.33, maker-scaffold01877-augustus-gene-0.16, maker-scaffold01880-augustus-gene-0.31, maker-scaffold01911-snap-gene-0.32, maker-scaffold01956-snap-gene-0.37, maker-scaffold02037-augustus-gene-0.14, maker-scaffold02041-snap-gene-0.40, maker-scaffold02079-snap-gene-0.15, maker-scaffold02085-snap-gene-0.24,
maker-scaffold02207-snap-gene-0.31, maker-scaffold02256-augustus-gene-0.25, maker-scaffold02269-augustus-gene-0.30, maker-scaffold02392-snap-gene-0.26, maker-scaffold02411-augustus-gene-0.14, maker-scaffold02461-augustus-gene-0.20, maker-scaffold02469-augustus-gene-0.29, maker-scaffold02479-snap-gene-0.26, maker-scaffold02516-snap-gene-0.20, maker-scaffold02529-snap-gene-0.27, maker-scaffold02606-snap-gene-0.34, maker-scaffold02606-snap-gene-0.35, maker-scaffold02622-augustus-gene-0.17, maker-scaffold02648-snap-gene-0.14, maker-scaffold02662-snap-gene-0.27, maker-scaffold02714-augustus-gene-0.28, maker-scaffold02741-augustus-gene-0.23, maker-scaffold02749-augustus-gene-0.18, maker-scaffold02803-snap-gene-0.23, maker-scaffold02811-snap-gene-0.21, maker-scaffold02830-augustus-gene-0.21, maker-scaffold02895-snap-gene-0.32, maker-scaffold02953-augustus-gene-0.18, maker-scaffold03004-augustus-gene-0.18, maker-scaffold03029-augustus-gene-0.30,
maker-scaffold03061-augustus-gene-0.20, maker-scaffold03096-snap-gene-0.17, maker-scaffold03188-snap-gene-0.19, maker-scaffold03205-snap-gene-0.28, maker-scaffold03219-augustus-gene-0.11, maker-scaffold03241-augustus-gene-0.19, maker-scaffold03267-augustus-gene-0.16, maker-scaffold03282-augustus-gene-0.25, maker-scaffold03477-augustus-gene-0.14, maker-scaffold03501-snap-gene-0.14, maker-scaffold03553-augustus-gene-0.35, maker-scaffold03588-augustus-gene-0.14, maker-scaffold03592-snap-gene-0.25, maker-scaffold03648-snap-gene-0.19, maker-scaffold03664-snap-gene-0.20, maker-scaffold03742-snap-gene-0.22, maker-scaffold03746-augustus-gene-0.15, maker-scaffold03761-snap-gene-0.21, maker-scaffold03765-augustus-gene-0.26, maker-scaffold03857-augustus-gene-0.22, maker-scaffold03944-augustus-gene-0.23, maker-scaffold03989-snap-gene-0.14, maker-scaffold04025-augustus-gene-0.25, maker-scaffold04069-snap-gene-0.18, maker-scaffold04194-snap-gene-0.23,
maker-scaffold04201-snap-gene-0.12, maker-scaffold04237-snap-gene-0.17, maker-scaffold04347-augustus-gene-0.12, maker-scaffold04417-snap-gene-0.19, maker-scaffold04589-augustus-gene-0.17, maker-scaffold04635-augustus-gene-0.16, maker-scaffold04732-augustus-gene-0.13, maker-scaffold04748-snap-gene-0.27, maker-scaffold04749-snap-gene-0.21, maker-scaffold04751-augustus-gene-0.22, maker-scaffold04821-snap-gene-0.22, maker-scaffold05232-snap-gene-0.20, maker-scaffold05246-augustus-gene-0.6, maker-scaffold05324-snap-gene-0.16, maker-scaffold05371-augustus-gene-0.12, maker-scaffold05380-augustus-gene-0.13, maker-scaffold05497-augustus-gene-0.9, maker-scaffold05499-augustus-gene-0.15, maker-scaffold05584-snap-gene-0.8, maker-scaffold05622-snap-gene-0.20, maker-scaffold05719-augustus-gene-0.15, maker-scaffold05730-snap-gene-0.18, maker-scaffold05833-augustus-gene-0.7, maker-scaffold05894-augustus-gene-0.8, maker-scaffold05933-augustus-gene-0.10,
maker-scaffold05965-augustus-gene-0.12, maker-scaffold05977-augustus-gene-0.18, maker-scaffold06021-augustus-gene-0.6, maker-scaffold06120-snap-gene-0.25, maker-scaffold06149-snap-gene-0.29, maker-scaffold06162-augustus-gene-0.15, maker-scaffold06233-augustus-gene-0.12, maker-scaffold06254-augustus-gene-0.13, maker-scaffold06310-augustus-gene-0.11, maker-scaffold06445-augustus-gene-0.7, maker-scaffold06580-augustus-gene-0.13, maker-scaffold06611-augustus-gene-0.9, maker-scaffold06801-augustus-gene-0.5, maker-scaffold06925-snap-gene-0.10, maker-scaffold07014-snap-gene-0.9, maker-scaffold07093-snap-gene-0.16, maker-scaffold07094-snap-gene-0.10, maker-scaffold07142-snap-gene-0.11, maker-scaffold07156-snap-gene-0.26, maker-scaffold07220-snap-gene-0.13, maker-scaffold07541-snap-gene-0.18, maker-scaffold07711-augustus-gene-0.5, maker-scaffold07775-snap-gene-0.18, maker-scaffold08055-snap-gene-0.16, maker-scaffold08188-snap-gene-0.8,
maker-scaffold08260-snap-gene-0.17, maker-scaffold08264-augustus-gene-0.9, maker-scaffold08355-snap-gene-0.17, maker-scaffold08430-snap-gene-0.10, maker-scaffold08518-snap-gene-0.12, maker-scaffold08605-augustus-gene-0.8, maker-scaffold08770-snap-gene-0.9, maker-scaffold08851-snap-gene-0.14, maker-scaffold08923-snap-gene-0.5, maker-scaffold08943-snap-gene-0.16, maker-scaffold08959-augustus-gene-0.4, maker-scaffold09408-snap-gene-0.11, maker-scaffold09624-snap-gene-0.12, maker-scaffold09625-snap-gene-0.10, maker-scaffold09736-snap-gene-0.11, maker-scaffold10138-augustus-gene-0.7, maker-scaffold10139-augustus-gene-0.7, maker-scaffold10241-snap-gene-0.15, maker-scaffold10327-augustus-gene-0.9, maker-scaffold10413-snap-gene-0.6, maker-scaffold10518-augustus-gene-0.11, maker-scaffold10550-snap-gene-0.7, maker-scaffold10569-snap-gene-0.8, maker-scaffold10591-snap-gene-0.12, maker-scaffold10891-snap-gene-0.7,
maker-scaffold11391-snap-gene-0.7, maker-scaffold11656-augustus-gene-0.8, maker-scaffold11722-snap-gene-0.10, maker-scaffold12264-snap-gene-0.6, maker-scaffold12417-snap-gene-0.8, maker-scaffold12671-snap-gene-0.7, maker-scaffold12718-augustus-gene-0.5, maker-scaffold12885-augustus-gene-0.7, maker-scaffold13146-snap-gene-0.12, maker-scaffold13224-augustus-gene-0.7, maker-scaffold13227-augustus-gene-0.1, maker-scaffold13604-snap-gene-0.4, maker-scaffold13673-snap-gene-0.4, maker-scaffold13750-augustus-gene-0.5, maker-scaffold14019-augustus-gene-0.2, maker-scaffold14140-snap-gene-0.8, maker-scaffold14281-snap-gene-0.9, maker-scaffold14517-augustus-gene-0.8, maker-scaffold14544-augustus-gene-0.5, maker-scaffold14550-snap-gene-0.8, maker-scaffold15731-snap-gene-0.8, maker-scaffold15849-augustus-gene-0.6, maker-scaffold15901-snap-gene-0.6, maker-scaffold15941-snap-gene-0.3, maker-scaffold16060-snap-gene-0.7,
maker-scaffold16481-augustus-gene-0.3, maker-scaffold16538-snap-gene-0.3, maker-scaffold16706-snap-gene-0.2, maker-scaffold16712-augustus-gene-0.0, maker-scaffold16930-snap-gene-0.3, maker-scaffold17118-snap-gene-0.3, maker-scaffold17251-snap-gene-0.3, maker-scaffold17442-augustus-gene-0.3, maker-scaffold17645-augustus-gene-0.2, maker-scaffold17656-snap-gene-0.6, maker-scaffold17911-snap-gene-0.4, maker-scaffold18012-snap-gene-0.4, maker-scaffold18314-snap-gene-0.7, maker-scaffold18402-augustus-gene-0.6, maker-scaffold18715-augustus-gene-0.2, maker-scaffold18736-snap-gene-0.5, maker-scaffold20254-snap-gene-0.4, maker-scaffold20476-snap-gene-0.6, maker-scaffold21766-augustus-gene-0.1, maker-scaffold21966-snap-gene-0.6, maker-scaffold22044-snap-gene-0.5, maker-scaffold22432-augustus-gene-0.2, maker-scaffold25537-snap-gene-0.3, maker-scaffold25805-snap-gene-0.3, maker-scaffold28711-snap-gene-0.4,
maker-scaffold29221-snap-gene-0.3, maker-scaffold37448-snap-gene-0.1, maker-scaffold37591-snap-gene-0.3, maker-scaffold39464-augustus-gene-0.2, maker-scaffold39977-snap-gene-0.2, snap_masked-scaffold00214-abinit-gene-0.23, snap_masked-scaffold00453-abinit-gene-1.2, snap_masked-scaffold00508-abinit-gene-0.17, snap_masked-scaffold00836-abinit-gene-0.20, snap_masked-scaffold00950-abinit-gene-0.26, snap_masked-scaffold01030-abinit-gene-0.30, snap_masked-scaffold01062-abinit-gene-0.26, snap_masked-scaffold01148-abinit-gene-0.29, snap_masked-scaffold01582-abinit-gene-0.27, snap_masked-scaffold01819-abinit-gene-0.23, snap_masked-scaffold02268-abinit-gene-0.13, snap_masked-scaffold02721-abinit-gene-0.15, snap_masked-scaffold03636-abinit-gene-0.21, snap_masked-scaffold03659-abinit-gene-0.16, snap_masked-scaffold04192-abinit-gene-0.9, snap_masked-scaffold04728-abinit-gene-0.15, snap_masked-scaffold05044-abinit-gene-0.8, snap_masked-scaffold05558-abinit-gene-0.6, snap_masked-scaffold06134-abinit-gene-0.15, snap_masked-scaffold06233-abinit-gene-0.5,
snap_masked-scaffold07079-abinit-gene-0.13, snap_masked-scaffold07136-abinit-gene-0.9, snap_masked-scaffold08032-abinit-gene-0.4, snap_masked-scaffold08483-abinit-gene-0.7, snap_masked-scaffold10379-abinit-gene-0.3, snap_masked-scaffold10665-abinit-gene-0.8, snap_masked-scaffold11408-abinit-gene-0.2, snap_masked-scaffold11634-abinit-gene-0.3, snap_masked-scaffold11717-abinit-gene-0.3, snap_masked-scaffold12821-abinit-gene-0.2, snap_masked-scaffold14986-abinit-gene-0.2, snap_masked-scaffold17871-abinit-gene-0.1, snap_masked-scaffold19348-abinit-gene-0.3, snap_masked-scaffold20598-abinit-gene-0.0, snap_masked-scaffold22027-abinit-gene-0.2, snap_masked-scaffold23757-abinit-gene-0.1, snap_masked-scaffold23934-abinit-gene-0.4, snap_masked-scaffold27156-abinit-gene-0.1, snap_masked-scaffold30393-abinit-gene-0.1
